# misc > misc2;tetrapyrrole synthesis > unspecified;secondary metabolism

Organism: Chlamydomonas reinhardtii
Source: MapMan bin assignment (MapMan 3, JGI v5.5)

misc > misc2;tetrapyrrole synthesis > unspecified;secondary metabolism > phenylpropanoids (1):
- CHLRE_12g551850v5 (uncharacterized protein)

Parent bin: misc > misc2;tetrapyrrole synthesis
Child terms with annotated genes: misc > misc2;tetrapyrrole synthesis > unspecified;secondary metabolism > phenylpropanoids (1)
